Redox homeostasis > glutathione-based redox regulation > glutathione S-transferase activities > class TCHQD glutathione S-transferase
Citrus clementina, MapMan bin assignment (PLAZA 5.0)

Identifier: 10.3.3.6
Parent bin: Redox homeostasis > glutathione-based redox regulation > glutathione S-transferase activities

Genes assigned to this bin (1):
- LOC18040854 (glutathione S-transferase TCHQD)
